FAD biosynthesis in Paraflavitalea soli

Class: Cofactor biosynthesis. Proteins placed by automatic annotation (unreviewed entries).

Sub-pathway: FAD from FMN
Step 1 of 1: FAD synthase (EC 2.7.7.2); riboflavin kinase (EC 2.7.1.26). Genes: D3H65_13800 (A0A3B7MKK6)
  FMN + ATP + H(+) = FAD + diphosphate [RHEA:17237]
  riboflavin + ATP = FMN + ADP + H(+) [RHEA:14357]
